KBase model GCF_000026065.1: Cofactor and Prosthetic Group Biosynthesis
Organism: Latilactobacillus sakei subsp. sakei 23K
4 reactions and 2 genes.
The model file names no subsystems; reactions are grouped by the subsystem or pathway that their identifiers have in BiGG, VMH, KEGG or MetaCyc, so a group may be only a fragment of its pathway.

1. thiazole phosphate synthesis
   ATP + L-Tyrosine + L-Cysteine + 1-deoxy-D-xylulose5-phosphate → H2O + CO2 + PPi + AMP + L-Alanine + 2 H+ + 4-Methyl-5--2-phosphoethyl-thiazole + 4-Hydroxy-benzylalcohol  (cytosol)
   Genes: LCA_RS04000 and LCA_RS04255

2. 4-amino-2-methyl-5-phosphomethylpyrimidine synthetase
   H2O + NAD + AIR → NADH + 2 Formate + 4 H+ + 4-Amino-5-phosphomethyl-2-methylpyrimidine  (cytosol)

3. S-adenosylmethione:2-demethylmenaquinone methyltransferase
   S-Adenosyl-L-methionine + 2-Demethylmenaquinone 8 → S-Adenosyl-homocysteine + H+ + Menaquinone 8  (cytosol)

4. protoporphyrinogen oxidase (anaerobic), EC 1.3.3.4
   3 Fumarate + ProtoporphyrinogenIX → 3 Succinate + Protoporphyrin  (cytosol)

Genes: LCA_RS04000, LCA_RS04255